L-histidine degradation into L-glutamate in Echinostoma caproni

Class: Amino-acid degradation. Proteins placed by automatic annotation (unreviewed entries).

Sub-pathway: N-formimidoyl-L-glutamate from L-histidine
Step 2 of 3: urocanate hydratase (EC 4.2.1.49). Genes: ECPE_LOCUS3423 (A0A183A8Y8)
  4-imidazolone-5-propanoate = trans-urocanate + H2O [RHEA:13101]
Step 3 of 3: imidazolonepropionase (EC 3.5.2.7). Genes: ECPE_LOCUS11303 (A0A183AWG8)
  4-imidazolone-5-propanoate + H2O = N-formimidoyl-L-glutamate [RHEA:23660]
